cell wall > pectin*esterases > misc
Physcomitrium patens, MapMan bin assignment (MapMan 3, cosmoss V1.6)

Identifier: 10.8.99
Parent bin: cell wall > pectin*esterases

Genes assigned to this bin (5):
- Pp1s136_116V6.1
- Pp1s216_42V6.1
- Pp1s29_318V6.1
- Pp1s382_22V6.1
- Pp1s76_125V6.1
